Mesorhizobium sp. 113-3-9
=========================

Carbohydrate-active enzymes of this genome, by CAZy family (locus or protein name [GenBank protein]).
Taxonomy ID: 2744517
Lineage: cellular organisms; Bacteria; Pseudomonadati; Pseudomonadota; Alphaproteobacteria; Hyphomicrobiales; Phyllobacteriaceae; Mesorhizobium; unclassified Mesorhizobium
Glycoside Hydrolases (GH) in 36 proteins; GlycosylTransferases (GT) in 74 proteins; Carbohydrate Esterases (CE) in 6 proteins; Carbohydrate-Binding Modules (CBM) in 5 proteins

GH1
  MesoLj113c_44650 (fragment) [BCG88355.1]
  MesoLj113c_26490 [BCG86539.1]
GH3
  MesoLj113c_39670 [BCG87857.1]
GH4
  MesoLj113c_65870 [BCG90477.1]
GH5
  MesoLj113c_14230 [BCG85313.1]
  MesoLj113c_31870 [BCG87077.1]
GH13
  MesoLj113c_03850 [BCG84275.1]
  MesoLj113c_55680 [BCG89458.1]
GH15
  MesoLj113c_11870 [BCG85077.1]
GH16
  MesoLj113c_02470 [BCG84137.1]
GH19
  MesoLj113c_46060 [BCG88496.1]
GH23
  MesoLj113c_25220 [BCG86412.1]
  MesoLj113c_15160 [BCG85406.1]
  MesoLj113c_67250 [BCG90615.1]
  MesoLj113c_54580 [BCG89348.1]
  MesoLj113c_35790 [BCG87469.1]
  MesoLj113c_27080 [BCG86598.1]
GH25
  MesoLj113c_48930 [BCG88783.1]
  MesoLj113c_35710 [BCG87461.1]
  MesoLj113c_56940 [BCG89584.1]
  MesoLj113c_54550 [BCG89345.1]
GH39
  MesoLj113c_02810 (Xynb2) [BCG84171.1]
GH102
  MesoLj113c_09170 [BCG84807.1]
GH103
  MesoLj113c_35700 [BCG87460.1]
  MesoLj113c_21540 [BCG86044.1]
  MesoLj113c_10630 [BCG84953.1]
  MesoLj113c_00570 [BCG83947.1]
GH144
  MesoLj113c_02820 [BCG84172.1]
GH176
  MesoLj113c_42700 [BCG88160.1]
GHnc
  MesoLj113c_22290 [BCG86119.1]
  MesoLj113c_35150 [BCG87405.1]
  MesoLj113c_02400 [BCG84130.1]
GT1
  MesoLj113c_52810 [BCG89171.1]
  MesoLj113c_12140 [BCG85104.1]
  MesoLj113c_12080 [BCG85098.1]
GT2
  MesoLj113c_24090 [BCG86299.1]
  MesoLj113c_71680 [BCG91058.1]
  MesoLj113c_39080 [BCG87798.1]
  MesoLj113c_67440 (NodC) [BCG90634.1]
  MesoLj113c_65390 [BCG90429.1]
  MesoLj113c_07380 (WbbL) [BCG84628.1]
  MesoLj113c_03960 [BCG84286.1]
  MesoLj113c_02360 [BCG84126.1]
  MesoLj113c_08030 [BCG84693.1]
  MesoLj113c_21010 [BCG85991.1]
  MesoLj113c_25060 [BCG86396.1]
  MesoLj113c_03950 [BCG84285.1]
  MesoLj113c_02350 [BCG84125.1]
  MesoLj113c_09670 [BCG84857.1]
  MesoLj113c_02340 [BCG84124.1]
  MesoLj113c_03940 [BCG84284.1]
  MesoLj113c_56030 (fragment) [BCG89493.1]
  MesoLj113c_22750 [BCG86165.1]
  MesoLj113c_18010 [BCG85691.1]
  MesoLj113c_02490 [BCG84139.1]
  MesoLj113c_50600 [BCG88950.1]
  MesoLj113c_56060 [BCG89496.1]
  MesoLj113c_49820 [BCG88872.1]
GT4
  MesoLj113c_24270 [BCG86317.1]
  MesoLj113c_56080 [BCG89498.1]
  MesoLj113c_64810 [BCG90371.1]
  MesoLj113c_56070 [BCG89497.1]
  MesoLj113c_44690 [BCG88359.1]
  MesoLj113c_31890 (fragment) [BCG87079.1]
  MesoLj113c_42690 [BCG88159.1]
  MesoLj113c_31880 [BCG87078.1]
  MesoLj113c_50420 (fragment) [BCG88932.1]
  MesoLj113c_02430 [BCG84133.1]
  MesoLj113c_44670 (fragment) [BCG88357.1]
  MesoLj113c_52910 [BCG89181.1]
  MesoLj113c_26450 [BCG86535.1]
  MesoLj113c_10420 [BCG84932.1]
  MesoLj113c_26470 [BCG86537.1]
GT4+GT2
  MesoLj113c_07400 [BCG84630.1]
GT5
  MesoLj113c_55710 (GlgA) [BCG89461.1]
GT9
  MesoLj113c_24990 [BCG86389.1]
  MesoLj113c_56210 [BCG89511.1]
  MesoLj113c_25000 [BCG86390.1]
GT10
  MesoLj113c_52680 [BCG89158.1]
GT19
  MesoLj113c_43210 [BCG88211.1]
GT20
  MesoLj113c_42710 [BCG88161.1]
  MesoLj113c_45070 [BCG88397.1]
GT21
  MesoLj113c_71900 [BCG91080.1]
GT25
  MesoLj113c_01950 [BCG84085.1]
  MesoLj113c_11650 [BCG85055.1]
  MesoLj113c_01940 [BCG84084.1]
GT26
  MesoLj113c_65370 [BCG90427.1]
GT28
  MesoLj113c_35920 (MurG) [BCG87482.1]
GT30
  MesoLj113c_51900 [BCG89080.1]
GT32+GT62
  MesoLj113c_02850 [BCG84175.1]
GT35
  MesoLj113c_55740 (fragment) [BCG89464.1]
GT51
  MesoLj113c_15230 (MtgA) [BCG85413.1]
  MesoLj113c_55130 [BCG89403.1]
  MesoLj113c_35070 [BCG87397.1]
  MesoLj113c_48120 [BCG88702.1]
  MesoLj113c_19870 [BCG85877.1]
GT84+GH189+GH94
  MesoLj113c_51370 [BCG89027.1]
GT114
  MesoLj113c_02860 [BCG84176.1]
GT119
  MesoLj113c_35910 [BCG87481.1]
GT121
  MesoLj113c_55860 [BCG89476.1]
GTnc
  MesoLj113c_02370 [BCG84127.1]
  MesoLj113c_02380 [BCG84128.1]
  MesoLj113c_02840 [BCG84174.1]
  MesoLj113c_57210 [BCG89611.1]
CE4
  MesoLj113c_03660 [BCG84256.1]
  MesoLj113c_60950 [BCG89985.1]
  MesoLj113c_60750 [BCG89965.1]
  MesoLj113c_67380 (NodB) (fragment) [BCG90628.1]
CE9
  MesoLj113c_07760 [BCG84666.1]
CE11
  MesoLj113c_35990 (LpxC) [BCG87489.1]
CBM48+GH13
  MesoLj113c_55730 (GlgB) [BCG89463.1]
  MesoLj113c_55690 [BCG89459.1]
CBM50
  MesoLj113c_04000 [BCG84290.1]
  MesoLj113c_54010 [BCG89291.1]
CBM50+CBM50
  MesoLj113c_39760 [BCG87866.1]